Lipooligosaccharide biosynthesis in Neisseria meningitidis

Class: Bacterial outer membrane biogenesis. Proteins placed by automatic annotation (unreviewed entries).

Other members. Genes: lgtE (P96947), lgtH (Q2I619), lgtB (Q2TIJ4), lgtH (DE8555_1905, Q8KHG7), Q8KI15, lgtH (NMA510612_0576, Q8KI19), Q8KR91, lgtE (NCTC8554_01734, Q93EK4), lgtB (DE8555_1907, Q93EK5)
